Lysine biosynthesis in Photobacterium phosphoreum
Subsystem of Photobacterium_phosphoreum_MAG_03_testmultiplegenomes (TheMEMOLab/SalmonMicrobialGenomeAtlas_SMGA), a genome-scale metabolic model of Photobacterium phosphoreum. It holds 12 reactions and 10 genes.
The model file names no subsystems; reactions are grouped by the subsystem or pathway that their identifiers have in BiGG, VMH, KEGG or MetaCyc, so a group may be only a fragment of its pathway.

reaction | equation | compartment | EC | gene rule | PMID
R_rxn03012: R04336 | l2a6o => H2O + H+ + 2,3,4,5-Tetrahydrodipicolinate | cytosol | 3.5.99.- | unknown gene | -
R_rxn02929: 2 3 4 5 Tetrahydrodipicolinate NADP plus oxidoreductase | Nicotinamide adenine dinucleotide phosphate + 2,3,4,5-Tetrahydrodipicolinate <=> H+ + Nicotinamide adenine dinucleotide phosphate - reduced + 2,3-Dihydrodipicolinate | cytosol | 1.3.1.26 | Photobacterium_phosphoreum_MAG_03__testmultiplegenomes.RAST.CDS.4623 | -
R_rxn39451: 2 3 4 5 tetrahydrodipicolinate NAD plus 4 oxidoreductase | H2O + Nicotinamide adenine dinucleotide + 2,3,4,5-Tetrahydrodipicolinate <=> H+ + Nicotinamide adenine dinucleotide - reduced + 2,3-Dihydrodipicolinate | cytosol | 1.17.1.8 | Photobacterium_phosphoreum_MAG_03__testmultiplegenomes.RAST.CDS.4623 | -
R_rxn39452: 2 3 4 5 tetrahydrodipicolinate NADP plus 4 oxidoreductase | H2O + Nicotinamide adenine dinucleotide phosphate + 2,3,4,5-Tetrahydrodipicolinate <=> H+ + Nicotinamide adenine dinucleotide phosphate - reduced + 2,3-Dihydrodipicolinate | cytosol | - | Photobacterium_phosphoreum_MAG_03__testmultiplegenomes.RAST.CDS.4623 | -
R_rxn40037: L aspartate 4 semialdehyde hydro lyase adding pyruvate and cyclizing 2S 4S 4 hydroxy 2 3 4 5 tetrahydrodipicolinate forming | Pyruvate + L-Aspartate 4-semialdehyde <=> H2O + H+ + 2,3-Dihydrodipicolinate | cytosol | 4.3.3.7 | Photobacterium_phosphoreum_MAG_03__testmultiplegenomes.RAST.CDS.4417 | -
R_rxn03031: Succinyl CoA 2 3 4 5 tetrahydropyridine 2 6 dicarboxylate N succinyltransferase | H2O + Succinyl-CoA + 2,3,4,5-Tetrahydrodipicolinate => Coenzyme A + N-Succinyl-2-L-amino-6-oxoheptanedioate | cytosol | 2.3.1.117 | Photobacterium_phosphoreum_MAG_03__testmultiplegenomes.RAST.CDS.1139 | -
R_rxn03087: N Succinyl L 2 6 diaminoheptanedioate 2 oxoglutarate amino transferase | L-Glutamate + N-Succinyl-2-L-amino-6-oxoheptanedioate => 2-Oxoglutarate + N-Succinyl-LL-2,6-diaminoheptanedioate | cytosol | 2.6.1.17 | unknown gene | -
R_rxn01973: N Succinyl LL 2 6 diaminoheptanedioate amidohydrolase | H2O + N-Succinyl-LL-2,6-diaminoheptanedioate <=> Succinate + LL-2,6-Diaminoheptanedioate | cytosol | 3.5.1.18 | Photobacterium_phosphoreum_MAG_03__testmultiplegenomes.RAST.CDS.2164 or Photobacterium_phosphoreum_MAG_03__testmultiplegenomes.RAST.CDS.3215 | -
R_rxn01974: LL 2 6 Diaminoheptanedioate 2 epimerase | LL-2,6-Diaminoheptanedioate <=> 26dap_M | cytosol | 5.1.1.7 | Photobacterium_phosphoreum_MAG_03__testmultiplegenomes.RAST.CDS.1242 | -
R_rxn00313: meso 2 6 diaminoheptanedioate carboxy lyase L lysine forming | H+ + 26dap_M => CO2 + L-Lysine | cytosol | 4.1.1.20 | Photobacterium_phosphoreum_MAG_03__testmultiplegenomes.RAST.CDS.1241 or Photobacterium_phosphoreum_MAG_03__testmultiplegenomes.RAST.CDS.385 | -
R_rxn02011: UDP N acetylmuramoyl L alanyl D glutamate L meso 2 6 diaminoheptanedioate gamma ligase ADP forming | ATP + 26dap_M + UDP-N-acetylmuramoyl-L-alanyl-D-glutamate => H+ + ADP + Phosphate + UDP-N-acetylmuramoyl-L-alanyl-D-gamma-glutamyl-meso-2,6-diaminopimelate | cytosol | 6.3.2.13 | Photobacterium_phosphoreum_MAG_03__testmultiplegenomes.RAST.CDS.3005 | -
R_rxn03164: UDP N acetylmuramoyl L alanyl D glutamyl meso 2 6 diaminoheptanedioate D alanyl D alanine ligaseADP forming | ATP + D-Alanyl-D-alanine + UDP-N-acetylmuramoyl-L-alanyl-D-gamma-glutamyl-meso-2,6-diaminopimelate => H+ + ADP + Phosphate + UDP-N-acetylmuramoyl-L-alanyl-D-glutamyl-meso-2,6-diaminopimeloyl-D-alanyl-D-alanine | cytosol | 6.3.2.10, 6.3.2.15 | Photobacterium_phosphoreum_MAG_03__testmultiplegenomes.RAST.CDS.3006 | -